# C5-Branched dibasic acid metabolism - Thermothielavioides terrestris
KEGG pathway ttt00660
Organism: Thermothielavioides terrestris (Eukaryotes > Fungi > Ascomycetes > Sordariomycetes)
The steps and any description are KEGG's general ones. This genome's genes are matched to them by orthology.
Class: Metabolism > Carbohydrate metabolism

Reactions:
* D-erythro-3-Methylmalate <=> 2-Oxobutanoate. 2-Oxobutanoate + CO2 + NADH + H+ <=> D-erythro-3-Methylmalate + NAD+ (R00994, EC 1.1.1.85). Catalysed by 3-isopropylmalate dehydrogenase: THITE_2119607.
* Pyruvate => (S)-2-Acetolactate. (S)-2-Acetolactate + CO2 <=> 2 Pyruvate (R00226, EC 2.2.1.6). Catalysed by acetolactate synthase I/II/III large subunit: THITE_2116061; acetolactate synthase I/III small subunit: THITE_2171659.
* (3S)-Citramalyl-CoA <=> Pyruvate. (3S)-Citramalyl-CoA <=> Acetyl-CoA + Pyruvate (R00237, EC 4.1.3.25). Catalysed by (S)-citramalyl-CoA lyase: THITE_67903.
